CTP biosynthesis via de novo pathway in Cerasicoccus arenae

Class: Pyrimidine metabolism. Proteins placed by automatic annotation (unreviewed entries).

Sub-pathway: UDP from UMP (UMPK route)
Step 1 of 1: UMP kinase (EC 2.7.4.22). Genes: pyrH (GCM10007047_27860, A0A8J3GFW6)
  UMP + ATP = UDP + ADP [RHEA:24400]

Sub-pathway: CTP from UDP
Step 2 of 2: CTP synthase (glutamine hydrolyzing) (EC 6.3.4.2). Genes: pyrG (GCM10007047_16920, A0A8J3GE62)
  UTP + L-glutamine + ATP + H2O = CTP + L-glutamate + ADP + phosphate + 2 H(+) [RHEA:26426]
  UTP + NH4(+) + ATP = CTP + ADP + phosphate + 2 H(+) [RHEA:16597]
  L-glutamine + H2O = L-glutamate + NH4(+) [RHEA:15889]
